Protoporphyrin-IX biosynthesis in Saccharopolyspora terrae

Class: Porphyrin-containing compound metabolism. Proteins placed by automatic annotation (unreviewed entries).

Sub-pathway: 5-aminolevulinate from L-glutamyl-tRNA(Glu)
Step 1 of 2: glutamyl-tRNA reductase (EC 1.2.1.70). Genes: hemA (E1181_00340, A0A4R4W4N7)
  (S)-4-amino-5-oxopentanoate + tRNA(Glu) + NADP(+) = L-glutamyl-tRNA(Glu) + NADPH + H(+) [RHEA:12344]
Step 2 of 2: glutamate-1-semialdehyde 2,1-aminomutase (EC 5.4.3.8). Genes: hemL (E1181_00285, A0A4R4W3M3)
  (S)-4-amino-5-oxopentanoate = 5-aminolevulinate [RHEA:14265]

Sub-pathway: coproporphyrinogen-III from 5-aminolevulinate
Step 1 of 4: porphobilinogen synthase (EC 4.2.1.24). Genes: hemB (E1181_00325, A0A4R4VYI2)
  2 5-aminolevulinate = porphobilinogen + 2 H2O + H(+) [RHEA:24064]
Step 4 of 4: uroporphyrinogen decarboxylase (EC 4.1.1.37). Genes: hemE (E1181_04790, A0A4R4W0J0)
  uroporphyrinogen III + 4 H(+) = coproporphyrinogen III + 4 CO2 [RHEA:19865]
